EMBL GEMs Paracoccus aminovorans HPD 2: Tyrosine metabolism
Organism: Paracoccus aminovorans HPD 2
6 reactions and 5 genes.
The model file names no subsystems; reactions are grouped by the subsystem or pathway that their identifiers have in BiGG, VMH, KEGG or MetaCyc, so a group may be only a fragment of its pathway.

reaction | equation | compartment | EC | gene rule | PMID
4 Hydroxyphenylpyruvateoxygen oxidoreductase | 3-(4-Hydroxyphenyl)pyruvate + O2 → CO2 + Homogentisate | cytosol | 1.13.11.27 | WP_062564050.1 | -
Homogentisateoxygen 1 2 oxidoreductase  decyclizing | O2 + Homogentisate → H+ + 4 Maleylacetoacetate | cytosol | 1.13.11.5 | WP_062562491.1 | -
Maleylacetoacetate isomerase | 4 Maleylacetoacetate → 4 Fumarylacetoacetate | cytosol | 5.2.1.2 | WP_017999399.1 | -
Fumarylacetoacetase | H2O + 4 Fumarylacetoacetate → Acetoacetate + Fumarate + H+ | cytosol | 3.7.1.2 | WP_062562492.1 | -
4 carboxy 2 hydroxymuconate 6 semialdehyde dehydrogenase | H2O + NAD+ + 2-Hydroxy-5-carboxymethylmuconate-Semialdehyde → 2 H+ + NADH + 5-Carboxymethyl-2-hydroxymuconate | cytosol | 1.2.1.60 | - | -
2-hydroxyhepta-2,4-diene-1,7-dioate isomerase | 2-Hydroxyhepta-2-4-dienedioate ⇌ 2-Oxohept-3-ene-1,7-dioate | cytosol | - | WP_062563612.1 | -

Genes: WP_062564050.1, WP_062562492.1, WP_062562491.1, WP_062563612.1, WP_017999399.1